A KEGG organism pathway
Organism: Nicrophorus vespilloides (burying beetle) (Eukaryotes > Animals > Insects > Coleoptera)
The steps and any description are KEGG's general ones. This genome's genes are matched to them by orthology.

## Reaction sequence 1 (genes listed for only part of it)
Step 1: 4-Hydroxybenzoate + all-trans-Polyprenyl diphosphate => 4-Hydroxy-3-polyprenylbenzoate. all-trans-Polyprenyl diphosphate + 4-Hydroxybenzoate <=> 4-Hydroxy-3-polyprenylbenzoate + Diphosphate (R05000, EC 2.5.1.39). Catalysed by 4-hydroxybenzoate polyprenyltransferase: Coq2 (108567248).
Step 2: 4-Hydroxy-3-polyprenylbenzoate => 3,4-Dihydroxy-5-polyprenylbenzoate. 4-Hydroxy-3-polyprenylbenzoate + 2 Reduced [2Fe-2S] ferredoxin + Oxygen + 2 H+ <=> 3,4-Dihydroxy-5-polyprenylbenzoate + 2 Oxidized [2Fe-2S] ferredoxin + H2O (R08770, EC 1.14.15.45). Catalysed by 4-hydroxy-3-polyprenylbenzoate 5-hydroxylase / 2-methoxy-6-polyprenylphenol 4-hydroxylase: Coq6 (108556788).
Step 3: 3,4-Dihydroxy-5-polyprenylbenzoate => 3-Methoxy-4-hydroxy-5-polyprenylbenzoate. Reaction R08771. No gene is listed for this step.
Step 4: 3-Methoxy-4-hydroxy-5-polyprenylbenzoate => 2-Polyprenyl-6-methoxyphenol. Reaction R08772. No gene is listed for this step.
Step 5: 2-Polyprenyl-6-methoxyphenol => 2-Methoxy-6-all-trans-polyprenyl-1,4-benzoquinol. 2-Polyprenyl-6-methoxyphenol + 2 Reduced [2Fe-2S] ferredoxin + Oxygen + 2 H+ <=> 2-Methoxy-6-all-trans-polyprenyl-1,4-benzoquinol + 2 Oxidized [2Fe-2S] ferredoxin + H2O (R13426, EC 1.14.15.46). Catalysed by 4-hydroxy-3-polyprenylbenzoate 5-hydroxylase / 2-methoxy-6-polyprenylphenol 4-hydroxylase: Coq6.
Step 6: 2-Methoxy-6-all-trans-polyprenyl-1,4-benzoquinol => 5-Methoxy-2-methyl-3-(all-trans-polyprenyl)benzene-1,4-diol. S-Adenosyl-L-methionine + 2-Methoxy-6-all-trans-polyprenyl-1,4-benzoquinol <=> S-Adenosyl-L-homocysteine + 5-Methoxy-2-methyl-3-(all-trans-polyprenyl)benzene-1,4-diol (R09737, EC 2.1.1.201). Catalysed by 2-methoxy-6-polyprenyl-1,4-benzoquinol methylase: Coq5 (108568507).
Step 7: 5-Methoxy-2-methyl-3-(all-trans-polyprenyl)benzene-1,4-diol <=> 2-Polyprenyl-3-methyl-6-methoxy-1,4-benzoquinone. Reaction R13456. No gene is listed for this step.
Step 8: 2-Polyprenyl-3-methyl-6-methoxy-1,4-benzoquinone => 2-Polyprenyl-3-methyl-5-hydroxy-6-methoxy-1,4-benzoquinone. 2-Polyprenyl-3-methyl-6-methoxy-1,4-benzoquinone + NADH + Oxygen <=> 2-Polyprenyl-3-methyl-5-hydroxy-6-methoxy-1,4-benzoquinone + NAD+ + H2O (R13408, EC 1.14.13.253). Catalysed by 3-demethoxyubiquinone 3-hydroxylase (NADH): Coq7 (108569391).
Step 9: 2-Polyprenyl-3-methyl-5-hydroxy-6-methoxy-1,4-benzoquinone <=> Ubiquinone. Reaction R08781. No gene is listed for this step.

## Further reactions
  5-Methoxy-2-methyl-3-(all-trans-polyprenyl)benzene-1,4-diol => 3-Demethylubiquinol. 5-Methoxy-2-methyl-3-(all-trans-polyprenyl)benzene-1,4-diol + Reduced acceptor + Oxygen <=> 3-Demethylubiquinol + Acceptor + H2O (R12067, EC 1.14.99.60). Catalysed by 3-demethoxyubiquinol 3-hydroxylase: Coq7.
  Phylloquinol => Vitamin K1 epoxide. Gla protein + Vitamin K1 epoxide + H2O <=> Gla protein precursor + Phylloquinol + CO2 + Oxygen (R05144, EC 4.1.1.90). Catalysed by vitamin K-dependent gamma-carboxylase: 108568265.
  Vitamin K1 epoxide => Phylloquinone. Phylloquinone + Oxidized dithiothreitol + H2O <=> Vitamin K1 epoxide + Dithiothreitol (R03511, EC 1.17.4.4). Catalysed by vitamin-K-epoxide reductase (warfarin-sensitive): Vkor (108562475).
  Links 2-Polyprenyl-3-methyl-6-methoxy-1,4-benzoquinone and 2-Polyprenyl-3-methyl-5-hydroxy-6-methoxy-1,4-benzoquinone. 2-Polyprenyl-3-methyl-6-methoxy-1,4-benzoquinone + Reduced acceptor + Oxygen <=> 2-Polyprenyl-3-methyl-5-hydroxy-6-methoxy-1,4-benzoquinone + Acceptor + H2O (R08775, EC 1.14.13.-). Catalysed by 3-demethoxyubiquinol 3-hydroxylase: Coq7.
  Menaquinol => 2,3-Epoxymenaquinone. 2,3-Epoxymenaquinone + Gla protein + H2O <=> Menaquinol + Gla protein precursor + CO2 + Oxygen (R09991, EC 4.1.1.90). Catalysed by vitamin K-dependent gamma-carboxylase: 108568265.
  2,3-Epoxymenaquinone => Menaquinone. 2,3-Epoxymenaquinone + Dithiothreitol <=> Menaquinone + Oxidized dithiothreitol + H2O (R09992, EC 1.17.4.4). Catalysed by vitamin-K-epoxide reductase (warfarin-sensitive): Vkor.
  L-Tyrosine => 3-(4-Hydroxyphenyl)pyruvate. L-Tyrosine + 2-Oxoglutarate <=> 3-(4-Hydroxyphenyl)pyruvate + L-Glutamate (R00734, EC 2.6.1.5). Catalysed by tyrosine aminotransferase: 108556349, 108556355.
  3-(4-Hydroxyphenyl)pyruvate => Homogentisate. 3-(4-Hydroxyphenyl)pyruvate + Oxygen <=> Homogentisate + CO2 (R02521, EC 1.13.11.27). Catalysed by 4-hydroxyphenylpyruvate dioxygenase: 108564730.
  4-Coumarate => p-Coumaroyl-CoA. ATP + 4-Coumarate + CoA <=> AMP + Diphosphate + p-Coumaroyl-CoA (R01616, EC 6.2.1.12). Catalysed by 4-coumarate--CoA ligase: 108556410, 108556424, 108556739, 108557317, 108557338, 108562083, 108562084, 108562086, 108562088, 108562089, 108562091, 108562092, 108562093, 108562095, 108562379, 108562383, 108564011, 108565482, 108565483, 108565903, 108567187, 108567188, 108567189, 108567190, 108567191, 108567197, 108567200, 108567242, 108567243, 108567244, 108567249, 108567251, 108567252, 108569040, 108569042, 108569128, 108569130, 108569597, 108569635, 108569964, 108569973.
  2-Polyprenyl-6-methoxyphenol + Oxygen <=> 2-Polyprenyl-6-methoxy-1,4-benzoquinone + H2O (R08773, EC 1.14.13.-). Catalysed by 4-hydroxy-3-polyprenylbenzoate 5-hydroxylase / 2-methoxy-6-polyprenylphenol 4-hydroxylase: Coq6.
  2-Polyprenyl-6-methoxy-1,4-benzoquinone + S-Adenosyl-L-methionine <=> 2-Polyprenyl-3-methyl-6-methoxy-1,4-benzoquinone + S-Adenosyl-L-homocysteine (R08774). Catalysed by 2-methoxy-6-polyprenyl-1,4-benzoquinol methylase: Coq5.

Name of this pathway: Ubiquinone and other terpenoid-quinone biosynthesis - Nicrophorus vespilloides (burying beetle)
KEGG pathway nvl00130
Class: Metabolism > Metabolism of cofactors and vitamins
